Organism: Lactuca sativa
Source: MapMan bin assignment (PLAZA 5.0)

Genes assigned to this bin (1):
- Lsat_1_v5_gn_2_93941

MapMan bin: Protein homeostasis > ubiquitin-proteasome system > ubiquitin-fold protein deconjugation > RUB deconjugation > COP9 signalosome complex > component CSN3
Identifier: 19.2.3.3.1.3
Parent bin: Protein homeostasis > ubiquitin-proteasome system > ubiquitin-fold protein deconjugation > RUB deconjugation > COP9 signalosome complex
